Organism: Homo sapiens
Evidence: text mining, prediction, high-throughput screens or automatic expansion of pathway diagrams; not curated as such by hand

Text-mined or predicted regulation:
1. Transcription factors without a cited paper, each regulates transcription of [this gene product]: CTCF, EGR1, ETS1, FOS, FOXA1, GATA3, HNF4A, MITF, SPI1, STAT1 [PAZAR, DoRothEA confidence D]; SIX5, USF1, YY1 [ENCODE-proximal]; THAP11 [ReMap, DoRothEA confidence D]

Target: GATB
Identifier: O75879
Protein name: Glutamyl-tRNA(Gln) amidotransferase subunit B, mitochondrial